DTDP-L-rhamnose biosynthesis in Shimia isoporae

Class: Carbohydrate biosynthesis. Proteins placed by automatic annotation (unreviewed entries).

Member: dTDP-4-dehydrorhamnose 3,5-epimerase (EC 5.1.3.13). Genes: BXY66_3536 (A0A4V2Q1X8)
  dTDP-4-dehydro-6-deoxy-alpha-D-glucose = dTDP-4-dehydro-beta-L-rhamnose [RHEA:16969]
Member: dTDP-4-dehydrorhamnose reductase (EC 1.1.1.133). Genes: BXY66_3539 (A0A4R1N5P7)
  dTDP-beta-L-rhamnose + NADP(+) = dTDP-4-dehydro-beta-L-rhamnose + NADPH + H(+) [RHEA:21796]
